Alanine, aspartate and glutamate metabolism - Pseudomonas hormoni
KEGG pathway phom00250
Organism: Pseudomonas hormoni (Prokaryotes > Bacteria > other Gammaproteobacteria > Pseudomonas)
Derived from the reference map by orthology, which does not show that the pathway is active here.
Only part of this genome's gene assignments is listed here.
Class: Metabolism > Amino acid metabolism

## Reactions
* 4-Aminobutanoate <=> Succinate semialdehyde. 4-Aminobutanoate + 2-Oxoglutarate <=> Succinate semialdehyde + L-Glutamate (R01648, EC 2.6.1.19). Catalysed by 5-aminovalerate/4-aminobutyrate aminotransferase: gabT (KJF94_27430).
* Succinate semialdehyde => Succinate. Succinate semialdehyde + NAD+ + H2O <=> Succinate + NADH + H+ (R00713, EC 1.2.1.16). Catalysed by succinate-semialdehyde dehydrogenase / glutarate-semialdehyde dehydrogenase: KJF94_14525, gabD (KJF94_27425).
* Succinate semialdehyde => Succinate. Succinate semialdehyde + NADP+ + H2O <=> Succinate + NADPH + H+ (R00714, EC 1.2.1.16, 1.2.1.79). Catalysed by succinate-semialdehyde dehydrogenase / glutarate-semialdehyde dehydrogenase: KJF94_14525, gabD.
* L-Glutamate <=> Ammonia + 2-Oxoglutarate. L-Glutamate + NAD+ + H2O <=> 2-Oxoglutarate + Ammonia + NADH + H+ (R00243, EC 1.4.1.2). Catalysed by glutamate dehydrogenase: KJF94_10370.
* L-Glutamate <=> Ammonia + 2-Oxoglutarate. L-Glutamate + NADP+ + H2O <=> 2-Oxoglutarate + Ammonia + NADPH + H+ (R00248, EC 1.4.1.13). Catalysed by glutamate synthase (NADPH) large chain: gltB (KJF94_28600).
* L-Glutamine + 2-Oxoglutarate => L-Glutamate. 2 L-Glutamate + NADP+ <=> L-Glutamine + 2-Oxoglutarate + NADPH + H+ (R00114, EC 1.4.1.13). Catalysed by glutamate synthase (NADPH) large chain: gltB.
* L-Glutamate => L-Glutamine. ATP + L-Glutamate + Ammonia <=> ADP + Orthophosphate + L-Glutamine (R00253, EC 6.3.1.2). Catalysed by glutamine synthetase: KJF94_03880, KJF94_11610, KJF94_13685, KJF94_13985, KJF94_15220, KJF94_19380, KJF94_25125, KJF94_25135, glnA (KJF94_28260).
* L-Glutamine => Ammonia + L-Glutamate. L-Glutamine + H2O <=> L-Glutamate + Ammonia (R00256, EC 3.5.1.2, 3.5.1.38, 6.3.5.5). Catalysed by glutaminase: glsB (KJF94_13080); carbamoyl-phosphate synthase large subunit: carB (KJF94_00385); carbamoyl-phosphate synthase small subunit: carA (KJF94_00380); glutamin-(asparagin-)ase: KJF94_06845.
* L-Glutamine => Carbamoyl phosphate. 2 ATP + L-Glutamine + HCO3- + H2O <=> 2 ADP + Orthophosphate + L-Glutamate + Carbamoyl phosphate (R00575, EC 6.3.5.5). Catalysed by carbamoyl-phosphate synthase large subunit: carB; carbamoyl-phosphate synthase small subunit: carA.
* 2-Oxoglutaramate => 2-Oxoglutarate. 2-Oxoglutaramate + H2O <=> 2-Oxoglutarate + Ammonia (R00269, EC 3.5.1.3). Catalysed by omega-amidase: KJF94_02000.
* L-Glutamine => 5-Phosphoribosylamine. 5-Phosphoribosylamine + Diphosphate + L-Glutamate <=> L-Glutamine + 5-Phospho-alpha-D-ribose 1-diphosphate + H2O (R01072, EC 2.4.2.14). Catalysed by amidophosphoribosyltransferase: purF (KJF94_06715).
* (S)-1-Pyrroline-5-carboxylate <=> L-Glutamate. (S)-1-Pyrroline-5-carboxylate + NAD+ + 2 H2O <=> L-Glutamate + NADH + H+ (R00707, EC 1.2.1.88). Catalysed by RHH-type transcriptional regulator, proline utilization regulon repressor / proline dehydrogenase / delta 1-pyrroline-5-carboxylate dehydrogenase: putA (KJF94_28860).
* (S)-1-Pyrroline-5-carboxylate <=> L-Glutamate. (S)-1-Pyrroline-5-carboxylate + NADP+ + 2 H2O <=> L-Glutamate + NADPH + H+ (R00708, EC 1.2.1.88). Catalysed by RHH-type transcriptional regulator, proline utilization regulon repressor / proline dehydrogenase / delta 1-pyrroline-5-carboxylate dehydrogenase: putA.
* L-Alanine <=> Pyruvate. L-Alanine + 2-Oxoglutarate <=> Pyruvate + L-Glutamate (R00258, EC 2.6.1.2). Catalysed by alanine-synthesizing transaminase: KJF94_17800.
* 2-Oxosuccinamate => Oxaloacetate. 2-Oxosuccinamate + H2O <=> Oxaloacetate + Ammonia (R00348, EC 3.5.1.3). Catalysed by omega-amidase: KJF94_02000.
* L-Aspartate <=> Oxaloacetate. L-Aspartate + 2-Oxoglutarate <=> Oxaloacetate + L-Glutamate (R00355, EC 2.6.1.1). Catalysed by aspartate aminotransferase: KJF94_04480.
* L-Aspartate => Oxaloacetate. L-Aspartate + H2O + Oxygen <=> Oxaloacetate + Ammonia + Hydrogen peroxide (R00357, EC 1.4.3.16). Catalysed by L-aspartate oxidase: nadB (KJF94_03740).
* L-Asparagine => L-Aspartate. L-Asparagine + H2O <=> L-Aspartate + Ammonia (R00485, EC 3.5.1.1, 3.5.1.38). Catalysed by L-asparaginase: KJF94_26185; glutamin-(asparagin-)ase: KJF94_06845.
* L-Aspartate => Fumarate. L-Aspartate <=> Fumarate + Ammonia (R00490, EC 4.3.1.1). Catalysed by aspartate ammonia-lyase: aspA (KJF94_26175).
* N6-(1,2-Dicarboxyethyl)-AMP => Fumarate. N6-(1,2-Dicarboxyethyl)-AMP <=> Fumarate + AMP (R01083, EC 4.3.2.2). Catalysed by adenylosuccinate lyase: purB (KJF94_15520).
* L-Aspartate => N-Carbamoyl-L-aspartate. Carbamoyl phosphate + L-Aspartate <=> Orthophosphate + N-Carbamoyl-L-aspartate (R01397, EC 2.1.3.2). Catalysed by aspartate carbamoyltransferase catalytic subunit: KJF94_24690.
* L-Aspartate => N-(L-Arginino)succinate. ATP + L-Citrulline + L-Aspartate <=> AMP + Diphosphate + N-(L-Arginino)succinate (R01954, EC 6.3.4.5). Catalysed by argininosuccinate synthase: KJF94_20750.
* N-(L-Arginino)succinate => Fumarate. N-(L-Arginino)succinate <=> Fumarate + L-Arginine (R01086, EC 4.3.2.1). Catalysed by argininosuccinate lyase: argH (KJF94_11715), argH (KJF94_25535).
